# Sphingolipid metabolism - Nicotiana sylvestris (wood tobacco)
KEGG pathway nsy00600
Organism: Nicotiana sylvestris (wood tobacco) (Eukaryotes > Plants > Eudicots > Nightshade family)
Derived from the reference map by orthology, which does not show that the pathway is active here.
Class: Metabolism > Lipid metabolism

[Sphingosine biosynthesis (module M00099, complete in this genome)]
Step 1: Palmitoyl-CoA => 3-Dehydrosphinganine. Palmitoyl-CoA + L-Serine <=> 3-Dehydrosphinganine + CoA + CO2 (R01281, EC 2.3.1.50). Catalysed by serine palmitoyltransferase: 104210236, 104213613, 104247438.
Step 2: 3-Dehydrosphinganine => Sphinganine. Sphinganine + NADP+ <=> 3-Dehydrosphinganine + NADPH + H+ (R02978, EC 1.1.1.102). Catalysed by 3-dehydrosphinganine reductase: 104212756, 104235090.
Step 3: Sphinganine => Dihydroceramide. Acyl-CoA + Sphinganine <=> CoA + Dihydroceramide (R06517, EC 2.3.1.291, 2.3.1.297). Catalysed by very-long-chain ceramide synthase: 104217896, 104223900, 104233991; ceramide synthase: 104247587, 104249006.
Step 4: Dihydroceramide => N-Acylsphingosine. Dihydroceramide + 2 Ferrocytochrome b5 + Oxygen + 2 H+ <=> N-Acylsphingosine + 2 Ferricytochrome b5 + 2 H2O (R06519, EC 1.14.19.17). Catalysed by sphingolipid 4-desaturase/C4-monooxygenase: 104214898, 104235146, 104249538.
Step 5: N-Acylsphingosine => Sphingosine. N-Acylsphingosine + H2O <=> Fatty acid + Sphingosine (R01494, EC 3.5.1.23). Catalysed by neutral ceramidase: 104214576, 104231273.

[Sphingosine degradation (module M00100, complete in this genome)]
Step 1: Sphingosine => Sphingosine 1-phosphate. Sphingosine + ATP <=> Sphingosine 1-phosphate + ADP (R01926, EC 2.7.1.91). Catalysed by sphingosine kinase: 104239972, 104241636.
Step 2: Sphingosine 1-phosphate => Ethanolamine phosphate. Sphingosine 1-phosphate <=> Ethanolamine phosphate + Hexadecenal (R06516, EC 4.1.2.27). Catalysed by sphinganine-1-phosphate aldolase: 104250201.

[Further reactions]
Dihydroceramide => Sphinganine. Dihydroceramide + H2O <=> Fatty acid + Sphinganine (R06518, EC 3.5.1.23). Catalysed by dihydroceramidase: 104227397, 104242627; neutral ceramidase: 104214576, 104231273.
Sphinganine => Sphinganine 1-phosphate. ATP + Sphinganine <=> ADP + Sphinganine 1-phosphate (R02976, EC 2.7.1.91). Catalysed by sphingosine kinase: 104239972, 104241636.
Sphinganine 1-phosphate => Ethanolamine phosphate. Sphinganine 1-phosphate <=> Ethanolamine phosphate + Hexadecanal (R02464, EC 4.1.2.27). Catalysed by sphinganine-1-phosphate aldolase: 104250201.
Sphinganine => Phytosphingosine. Sphinganine + 2 Ferrocytochrome b5 + Oxygen + 2 H+ <=> Phytosphingosine + 2 Ferricytochrome b5 + H2O (R06525, EC 1.14.18.5). Catalysed by sphinganine C4-monooxygenase: 104211339, 104234121, 104240023.
Phytoceramide => Phytosphingosine. Phytoceramide + H2O <=> Fatty acid + Phytosphingosine (R06528, EC 3.5.1.23). Catalysed by neutral ceramidase: 104214576, 104231273.
Dihydroceramide => Phytoceramide. Dihydroceramide + 2 Ferrocytochrome b5 + Oxygen + 2 H+ <=> Phytoceramide + 2 Ferricytochrome b5 + H2O (R06526, EC 1.14.18.5). Catalysed by sphinganine C4-monooxygenase: 104211339, 104234121, 104240023.
N-Acylsphingosine => Ceramide 1-phosphate. ATP + N-Acylsphingosine <=> ADP + Ceramide 1-phosphate (R01495, EC 2.7.1.138). Catalysed by ceramide kinase: 104234828.
Digalactosylceramide => Galactosylceramide. Digalactosylceramide + H2O <=> Galactosylceramide + D-Galactose (R04019, EC 3.2.1.22). Catalysed by alpha-galactosidase: 104212628, 104214972, 104226419, 104232642, 104248397.
Sphingosine => N-Acylsphingosine. Acyl-CoA + Sphingosine <=> CoA + N-Acylsphingosine (R01496, EC 2.3.1.291, 2.3.1.297). Catalysed by very-long-chain ceramide synthase: 104217896, 104223900, 104233991; ceramide synthase: 104247587, 104249006.
Glucosylceramide => N-Acylsphingosine. Glucosylceramide + H2O <=> D-Glucose + N-Acylsphingosine (R01498, EC 3.2.1.45). Catalysed by non-lysosomal glucosylceramidase: 104212603, 104214298, 104234153.
Lactosylceramide => Glucosylceramide. Lactosylceramide + H2O <=> Glucosylceramide + D-Galactose (R03355, EC 3.2.1.23). Catalysed by beta-galactosidase: 104226822; beta-galactosidase: 104237330.
Gangliotriaosylceramide-II3 sulfate => Lactosylceramide sulfate. Gangliotriaosylceramide-II3 sulfate + H2O <=> Lactosylceramide sulfate + N-Acetyl-D-galactosamine (R12963, EC 3.2.1.52). Catalysed by hexosaminidase: 104223305, 104231076, 104237406.
Globoside => alpha-D-Galactosyl-(1->4)-beta-D-galactosyl-(1->4)-beta-D-glucosyl-(1<->1)-ceramide. alpha-D-Galactosyl-(1->4)-beta-D-galactosyl-(1->4)-beta-D-glucosyl-(1<->1)-ceramide + N-Acetyl-D-galactosamine <=> Globoside + H2O (R04184, EC 3.2.1.52). Catalysed by hexosaminidase: 104223305, 104231076, 104237406.
alpha-D-Galactosyl-(1->4)-beta-D-galactosyl-(1->4)-beta-D-glucosyl-(1<->1)-ceramide => Lactosylceramide. alpha-D-Galactosyl-(1->4)-beta-D-galactosyl-(1->4)-beta-D-glucosyl-(1<->1)-ceramide + H2O <=> D-Galactose + Lactosylceramide (R03618, EC 3.2.1.22). Catalysed by alpha-galactosidase: 104212628, 104214972, 104226419, 104232642, 104248397.
D-Galactosyl-N-acetyl-D-galactosaminyl-(N-acetylneuraminyl)-D-galactosyl-D-glucosylceramide => N-Acetyl-D-galactosaminyl-(N-acetylneuraminyl)-D-galactosyl-D-glucosylceramide. D-Galactosyl-N-acetyl-D-galactosaminyl-(N-acetylneuraminyl)-D-galactosyl-D-glucosylceramide + H2O <=> N-Acetyl-D-galactosaminyl-(N-acetylneuraminyl)-D-galactosyl-D-glucosylceramide + D-Galactose (R04633, EC 3.2.1.23). Catalysed by beta-galactosidase: 104237330.
N-Acetyl-D-galactosaminyl-(N-acetylneuraminyl)-D-galactosyl-D-glucosylceramide => GM3. N-Acetyl-D-galactosaminyl-(N-acetylneuraminyl)-D-galactosyl-D-glucosylceramide + H2O <=> GM3 + N-Acetyl-D-galactosamine (R04586, EC 3.2.1.52). Catalysed by hexosaminidase: 104223305, 104231076, 104237406.
GA1 => GA2. GA1 + H2O <=> GA2 + D-Galactose (R05112, EC 3.2.1.23). Catalysed by beta-galactosidase: 104237330.
GA2 => Lactosylceramide. GA2 + H2O <=> Lactosylceramide + N-Acetyl-D-galactosamine (R03492, EC 3.2.1.52). Catalysed by hexosaminidase: 104223305, 104231076, 104237406.
D-Glucosylsphingosine => Sphingosine. D-Glucosylsphingosine + H2O <=> D-Glucose + Sphingosine (R13178, EC 3.2.1.45). Catalysed by non-lysosomal glucosylceramidase: 104212603, 104214298, 104234153.

[Other genes on the map]
104216406: uncharacterized protein [K12382]
104224609: uncharacterized protein [K12382]

[Modules complete in this genome]
Sphingosine biosynthesis (M00099)
Sphingosine degradation (M00100)
Ceramide biosynthesis (M00094)
